Oxidative phosphorylation in Roseicyclus persicicus

Class: Energy metabolism. Proteins placed by automatic annotation (unreviewed entries).

Member: cytochrome-c oxidase (EC 7.1.1.9). Genes: ccoN (HCU73_00580, A0A7X6GVC0), ctaD (HCU73_07375, A0A7X6GXV2)
  4 Fe(II)-[cytochrome c] + O2 + 8 H(+)(in) = 4 Fe(III)-[cytochrome c] + 2 H2O + 4 H(+)(out) [RHEA:11436]
Other members. Genes: ccoP (HCU73_00595, A0A7X6GVD6)
